Organism: Pisum sativum
Source: MapMan bin assignment (PLAZA 5.0)

Jasmonoyl-amino synthetase (3):
Psat3g004760, Psat4g159880, Psat4g214160

Jasmonoyl-amino carboxylase (4):
Psat7g189240, Psat7g189160, Psat7g189120, Psat6g080640

Jasmonoyl-amino hydroxylase (3):
Psat3g167720, Psat5g111120, Psat5g111040

MapMan bin: Phytohormone action > jasmonic acid > conjugation and degradation
Identifier: 11.7.3
Parent bin: Phytohormone action > jasmonic acid
Child terms with annotated genes: Phytohormone action > jasmonic acid > conjugation and degradation > jasmonoyl-amino acid synthetase (JAR1) (3); Phytohormone action > jasmonic acid > conjugation and degradation > jasmonoyl-amino acid carboxylase (4); Phytohormone action > jasmonic acid > conjugation and degradation > jasmonoyl-amino acid hydroxylase (3)
